One subsystem of Path2Models BMID000000141289, a genome-scale metabolic model of Alteromonas macleodii (strain DSM 17117 / Deep ecotype): 25 reactions and 18 genes.
The model assigns no subsystems; reactions are grouped by the KEGG pathway of their KEGG reaction, so a group may be only a fragment of its pathway. Arrows are two-way because the pipeline did not curate directions.

reaction | equation | compartment | EC | gene rule | PMID
butanoyl-CoA:acetyl-CoA C-butanoyltransferase | CoA + 3-oxohexanoyl-CoA ⇌ acetyl-CoA(4-) + butanoyl-CoA | intracellular | 2.3.1.155, 2.3.1.16, 2.3.1.9 | MADE_1008455 or MADE_1008785 or MADE_1003305 or MADE_1006800 or MADE_1018745 | -
Hexanoyl-CoA:acetyl-CoA C-acyltransferase | CoA + 3-oxooctanoyl-CoA ⇌ acetyl-CoA(4-) + hexanoyl-CoA | intracellular | 2.3.1.155, 2.3.1.16, 2.3.1.9 | MADE_1003305 or MADE_1006800 or MADE_1018745 | -
Octanoyl-CoA:acetyl-CoA C-acyltransferase | CoA + 3-oxodecanoyl-CoA ⇌ acetyl-CoA(4-) + octanoyl-CoA(4-) | intracellular | 2.3.1.155, 2.3.1.16, 2.3.1.9 | MADE_1003305 or MADE_1006800 or MADE_1018745 | -
Decanoyl-CoA:acetyl-CoA C-acyltransferase | CoA + 3-oxolauroyl-CoA ⇌ acetyl-CoA(4-) + decanoyl-CoA | intracellular | 2.3.1.155, 2.3.1.16, 2.3.1.9 | MADE_1003305 or MADE_1006800 or MADE_1018745 | -
Lauroyl-CoA:acetyl-CoA C-acyltransferase | CoA + 3-oxotetradecanoyl-CoA ⇌ acetyl-CoA(4-) + lauroyl-CoA(4-) | intracellular | 2.3.1.155, 2.3.1.16, 2.3.1.9 | MADE_1003305 or MADE_1006800 or MADE_1018745 | -
myristoyl-CoA:acetylCoA C-myristoyltransferase | CoA + 3-oxopalmitoyl-CoA(4-) ⇌ acetyl-CoA(4-) + myristoyl-CoA(4-) | intracellular | 2.3.1.155, 2.3.1.16, 2.3.1.9 | MADE_1003305 or MADE_1006800 or MADE_1018745 | -
trans-Tetradec-2-enoyl-CoA reductase | H(+) + NADPH + trans-tetradec-2-enoyl-CoA ⇌ myristoyl-CoA(4-) + NADP(+) | intracellular | 1.3.1.38, 1.3.1.8 | MADE_1010895 or MADE_1013470 | -
hexadecanoyl-CoA:NADP+ trans-2-oxidoreductase | H(+) + (E)-hexadec-2-enoyl-CoA + NADPH ⇌ NADP(+) + palmitoyl-CoA | intracellular | 1.3.1.38, 1.3.1.8 | MADE_1010895 or MADE_1013470 | -
trans-Dodec-2-enoyl-CoA reductase | H(+) + NADPH + trans-dodec-2-enoyl-CoA(4-) ⇌ lauroyl-CoA(4-) + NADP(+) | intracellular | 1.3.1.38, 1.3.1.8 | MADE_1010895 or MADE_1013470 | -
trans-Dec-2-enoyl-CoA reductase | H(+) + trans-dec-2-enoyl-CoA + NADPH ⇌ decanoyl-CoA + NADP(+) | intracellular | 1.3.1.38, 1.3.1.8 | MADE_1010895 or MADE_1013470 | -
trans-Oct-2-enoyl-CoA reductase | H(+) + NADPH + trans-oct-2-enoyl-CoA ⇌ octanoyl-CoA(4-) + NADP(+) | intracellular | 1.3.1.38, 1.3.1.8 | MADE_1010895 or MADE_1013470 | -
trans-Hex-2-enoyl-CoA reductase | H(+) + NADPH + trans-hex-2-enoyl-CoA ⇌ NADP(+) + hexanoyl-CoA | intracellular | 1.3.1.38, 1.3.1.8 | MADE_1010895 or MADE_1013470 or MADE_1013730 | -
Palmitoyl-CoA hydrolase | H2O + palmitoyl-CoA ⇌ H(+) + palmitate + CoA | intracellular | 3.1.2.2, 3.1.2.22 | MADE_1009925 or MADE_1006820 or MADE_1003915 or MADE_1011955 or MADE_1012210 | -
(S)-hydroxyhexanoyl-CoA:NAD+ oxidoreductase | H(+) + NADH(2-) + 3-oxohexanoyl-CoA ⇌ (S)-3-hydroxyhexanoyl-CoA + NAD(+) | intracellular | 1.1.1.211, 1.1.1.35 | MADE_1003310 or MADE_1006805 or MADE_1008780 or MADE_1018740 | -
(S)-Hydroxyhexanoyl-CoA hydro-lyase | H2O + trans-hex-2-enoyl-CoA ⇌ (S)-3-hydroxyhexanoyl-CoA | intracellular | 4.2.1.-, 4.2.1.17, 4.2.1.74 | MADE_1003310 or MADE_1006805 or MADE_1012105 or MADE_1018740 | -
(S)-hydroxyoctanoyl-CoA:NAD+ oxidoreductase | H(+) + NADH(2-) + 3-oxooctanoyl-CoA ⇌ (S)-3-hydroxyoctanoyl-CoA + NAD(+) | intracellular | 1.1.1.211, 1.1.1.35 | MADE_1003310 or MADE_1006805 or MADE_1008780 or MADE_1018740 | -
(S)-Hydroxyoctanoyl-CoA hydro-lyase | H2O + trans-oct-2-enoyl-CoA ⇌ (S)-3-hydroxyoctanoyl-CoA | intracellular | 4.2.1.17, 4.2.1.74 | MADE_1003310 or MADE_1006805 or MADE_1012105 or MADE_1018740 | -
(S)-hydroxydecanoyl-CoA:NAD+ oxidoreductase | H(+) + NADH(2-) + 3-oxodecanoyl-CoA ⇌ (S)-3-hydroxydecanoyl-CoA + NAD(+) | intracellular | 1.1.1.211, 1.1.1.35 | MADE_1003310 or MADE_1006805 or MADE_1008780 or MADE_1018740 | -
(S)-Hydroxydecanoyl-CoA hydro-lyase | H2O + trans-dec-2-enoyl-CoA ⇌ (S)-3-hydroxydecanoyl-CoA | intracellular | 4.2.1.17, 4.2.1.74 | MADE_1003310 or MADE_1006805 or MADE_1012105 or MADE_1018740 | -
(S)-3-hydroxydodecanoyl-CoA:NAD+ oxidoreductase | H(+) + NADH(2-) + 3-oxolauroyl-CoA ⇌ (S)-3-hydroxylauroyl-CoA + NAD(+) | intracellular | 1.1.1.211, 1.1.1.35 | MADE_1003310 or MADE_1006805 or MADE_1008780 or MADE_1018740 | -
(S)-3-Hydroxydodecanoyl-CoA hydro-lyase | H2O + trans-dodec-2-enoyl-CoA(4-) ⇌ (S)-3-hydroxylauroyl-CoA | intracellular | 4.2.1.17, 4.2.1.74 | MADE_1003310 or MADE_1006805 or MADE_1012105 or MADE_1018740 | -
(S)-3-Hydroxytetradecanoyl-CoA:NAD+ oxidoreductase | H(+) + NADH(2-) + 3-oxotetradecanoyl-CoA ⇌ (S)-3-hydroxytetradecanoyl-CoA + NAD(+) | intracellular | 1.1.1.211, 1.1.1.35 | MADE_1003310 or MADE_1006805 or MADE_1008780 or MADE_1018740 | -
(S)-3-Hydroxytetradecanoyl-CoA hydro-lyase | H2O + trans-tetradec-2-enoyl-CoA ⇌ (S)-3-hydroxytetradecanoyl-CoA | intracellular | 4.2.1.17, 4.2.1.74 | MADE_1003310 or MADE_1006805 or MADE_1012105 or MADE_1018740 | -
(S)-3-Hydroxyhexadecanoyl-CoA:NAD+ oxidoreductase | H(+) + NADH(2-) + 3-oxopalmitoyl-CoA(4-) ⇌ NAD(+) + (S)-3-hydroxypalmitoyl-CoA | intracellular | 1.1.1.211, 1.1.1.35 | MADE_1003310 or MADE_1006805 or MADE_1008780 or MADE_1018740 | -
(S)-3-Hydroxyhexadecanoyl-CoA hydro-lyase | H2O + (E)-hexadec-2-enoyl-CoA ⇌ (S)-3-hydroxypalmitoyl-CoA | intracellular | 4.2.1.17, 4.2.1.74 | MADE_1003310 or MADE_1006805 or MADE_1012105 or MADE_1018740 | -

Genes: MADE_1008455, MADE_1008785, MADE_1003305, MADE_1006800, MADE_1018745, MADE_1003310, MADE_1006805, MADE_1008780, MADE_1018740, MADE_1012105, MADE_1009925, MADE_1006820, MADE_1003915, MADE_1011955, MADE_1012210, MADE_1010895, MADE_1013470, MADE_1013730

Subsystem: Fatty acid elongation